1-deoxy-D-xylulose 5-phosphate biosynthesis in Jiangella anatolica

Class: Metabolic intermediate biosynthesis. Proteins placed by automatic annotation (unreviewed entries).

Sub-pathway: 1-deoxy-D-xylulose 5-phosphate from D-glyceraldehyde 3-phosphate and pyruvate
Step 1 of 1: 1-deoxy-D-xylulose-5-phosphate synthase (EC 2.2.1.7). Genes: dxs (C1I92_22905, A0A2W2C5Q1)
  D-glyceraldehyde 3-phosphate + pyruvate + H(+) = 1-deoxy-D-xylulose 5-phosphate + CO2 [RHEA:12605]
